NADP biosynthesis

Organism: Arabidopsis lyrata
Source: AlyrataCyc enzyme list, placed on PMN pathways by enzyme name (computationally predicted pathway/genome database)

Identifier: PWY-8148
Pathway class: NAD Metabolism
Linked pathways: NAD+ -> NAD Biosynthesis
Evidence in the reference record: experimental

Steps:
1. NAD+ + ATP => H+ + NADP+ + ADP (EC 2.7.1, 2.7.1.23; NAD-KIN-RXN)
   enzyme: NAD kinase, encoded by AL3G35020, AL1G34780, AL2G38990

Genes (3): AL3G35020, AL1G34780, AL2G38990
